Organism: Secale cereale
Source: MapMan bin assignment (PLAZA 5.0)

Subunit A (2):
GWHGASIY005805, GWHGASIY028928

Subunit B (5):
GWHGASIY042780, GWHGASIY010888, GWHGASIY015563, GWHGASIY040048, GWHGASIY031828

Subunit C (3):
GWHGASIY003668, GWHGASIY003696, GWHGASIY005605

Subunit D (3):
GWHGASIY031458, GWHGASIY011733, GWHGASIY031392

Subunit E (5):
GWHGASIY014401, GWHGASIY015398, GWHGASIY014385, GWHGASIY003934, GWHGASIY014396

Subunit F (1):
GWHGASIY014893

Subunit G (1):
GWHGASIY010626

Subunit H (2):
GWHGASIY007841, GWHGASIY007844

MapMan bin: Solute transport > primary active transport > V-type ATPase complex > peripheral V1 subcomplex
Identifier: 24.1.1.2
Parent bin: Solute transport > primary active transport > V-type ATPase complex
Child terms with annotated genes: Solute transport > primary active transport > V-type ATPase complex > peripheral V1 subcomplex > subunit A (2); Solute transport > primary active transport > V-type ATPase complex > peripheral V1 subcomplex > subunit B (5); Solute transport > primary active transport > V-type ATPase complex > peripheral V1 subcomplex > subunit C (3); Solute transport > primary active transport > V-type ATPase complex > peripheral V1 subcomplex > subunit D (3); Solute transport > primary active transport > V-type ATPase complex > peripheral V1 subcomplex > subunit E (5); Solute transport > primary active transport > V-type ATPase complex > peripheral V1 subcomplex > subunit F (1); Solute transport > primary active transport > V-type ATPase complex > peripheral V1 subcomplex > subunit G (1); Solute transport > primary active transport > V-type ATPase complex > peripheral V1 subcomplex > subunit H (2)
